KBase model GCF_001908275.1: Alternate Carbon Metabolism
Organism: Paenibacillus xylanexedens
7 reactions and 30 genes.
The model file names no subsystems; reactions are grouped by the subsystem or pathway that their identifiers have in BiGG, VMH, KEGG or MetaCyc, so a group may be only a fragment of its pathway.

1. Lactose galactohydrolase (rxn00816_c0), EC 3.2.1.108, 3.2.1.23
   H2O + LACT <-> D-Glucose + Galactose  (cytosol)
   Genes: BS614_RS29460 and BS614_RS14675 and BS614_RS25970 and BS614_RS19480 and BS614_RS17155 and BS614_RS25730 and BS614_RS17275 and BS614_RS00510 and BS614_RS08710 and BS614_RS18110 and lacZ and BS614_RS04570 and lacZ and BS614_RS27905 and BS614_RS28755 and BS614_RS28750 and BS614_RS14480

2. Maltodextrin glucosidase (maltopentaose) (rxn08934_c0)
   H2O + Maltopentaose <-> D-Glucose + Maltotetraose  (cytosol)
   Genes: BS614_RS16615

3. Maltodextrin glucosidase (maltohexaose) (rxn08935_c0)
   H2O + Maltohexaose <-> D-Glucose + Maltopentaose  (cytosol)
   Genes: BS614_RS16615

4. Maltodextrin glucosidase (maltotetraose) (rxn08933_c0)
   H2O + Maltotetraose <-> D-Glucose + Amylotriose  (cytosol)
   Genes: BS614_RS16615

5. Maltodextrin glucosidase (maltoheptaose) (rxn08936_c0)
   H2O + Maltoheptaose <-> D-Glucose + Maltohexaose  (cytosol)
   Genes: BS614_RS16615

6. D-Mannitol-1-phosphate:NAD+ 5-oxidoreductase (rxn00546_c0), EC 1.1.1.17
   NAD + D-mannitol-1-phosphate <-> NADH + H+ + D-fructose-6-phosphate  (cytosol)
   Genes: BS614_RS25425 and BS614_RS26750

7. Arbutin 6-phosphate glucohydrolase (rxn08025_c0), EC 3.2.1.86
   H2O + Arbutin-6P <-> D-glucose-6-phosphate + Quinol  (cytosol)
   Genes: BS614_RS26580 and BS614_RS25800 and BS614_RS04755 and BS614_RS21710 and BS614_RS17590 and BS614_RS25795 and BS614_RS19705 and BS614_RS08200 and BS614_RS22225 and BS614_RS17330 and BS614_RS21770

Genes: BS614_RS16615, BS614_RS29460, BS614_RS14675, BS614_RS25970, BS614_RS19480, BS614_RS17155, BS614_RS25730, BS614_RS17275, BS614_RS00510, BS614_RS08710, BS614_RS18110, lacZ, BS614_RS04570, BS614_RS27905, BS614_RS28755, BS614_RS28750, BS614_RS14480, BS614_RS25425, BS614_RS26750, BS614_RS26580, BS614_RS25800, BS614_RS04755, BS614_RS21710, BS614_RS17590, BS614_RS25795, BS614_RS19705, BS614_RS08200, BS614_RS22225, BS614_RS17330, BS614_RS21770